Organism: Secale cereale
Source: MapMan bin assignment (PLAZA 5.0)

Genes assigned to this bin (1):
- GWHGASIY001362

MapMan bin: Lipid metabolism > fatty acid biosynthesis > acetyl-CoA generation > plastidial pyruvate dehydrogenase complex > dihydrolipoamide dehydrogenase component E3
Identifier: 5.1.2.2.3
Parent bin: Lipid metabolism > fatty acid biosynthesis > acetyl-CoA generation > plastidial pyruvate dehydrogenase complex
